RNA polymerase in Phoenicibacter congonensis Marseille-P3241

Genome GCF_900169485.1 (Actinomycetota); 4 of 16 orthologous groups present.

- RpoA, DNA-directed RNA polymerase, alpha subunit/40 kD subunit (COG0202): B5449_RS03055 (WP_231961735.1, 316 aa)
- RpoB, DNA-directed RNA polymerase, beta subunit/140 kD subunit (COG0085): B5449_RS01405 (WP_079535348.1, 1199 aa)
- RpoC, DNA-directed RNA polymerase, beta' subunit/160 kD subunit (COG0086): B5449_RS01410 (WP_079535349.1, 1478 aa)
- RpoD, DNA-directed RNA polymerase, sigma subunit (sigma70/sigma32) (COG0568): B5449_RS06425 (WP_197682116.1, 371 aa)
Not found in this genome: RpoE (COG1595), RpoE (COG3343), RpoEps (COG5503), RpoF (COG1460), RpoN (COG1508), RpoZ (COG1758), FliA (COG1191), RPB5 (COG2012), RPB7 (COG1095), RPB9 (COG1594), RPB11 (COG1761), RPC10 (COG1996)
